Organism: Paraliobacillus ryukyuensis. Proteins placed by automatic annotation (unreviewed entries).

Sub-pathway: IMP from 5-formamido-1-(5-phospho-D-ribosyl)imidazole-4-carboxamide
Step 1 of 1: IMP cyclohydrolase (EC 3.5.4.10); phosphoribosylaminoimidazolecarboxamide formyltransferase (EC 2.1.2.3). Genes: purH (DES48_11121, A0A366DTV0)
  IMP + H2O = 5-formamido-1-(5-phospho-D-ribosyl)imidazole-4-carboxamide [RHEA:18445]
  (6R)-10-formyltetrahydrofolate + 5-amino-1-(5-phospho-beta-D-ribosyl)imidazole-4-carboxamide = 5-formamido-1-(5-phospho-D-ribosyl)imidazole-4-carboxamide + (6S)-5,6,7,8-tetrahydrofolate [RHEA:22192]

Sub-pathway: N(1)-(5-phospho-D-ribosyl)glycinamide from 5-phospho-alpha-D-ribose 1-diphosphate
Step 1 of 2: amidophosphoribosyltransferase (EC 2.4.2.14). Genes: purF (DES48_11124, A0A366DTU6)
  5-phospho-beta-D-ribosylamine + L-glutamate + diphosphate = 5-phospho-alpha-D-ribose 1-diphosphate + L-glutamine + H2O [RHEA:14905]
Step 2 of 2: phosphoribosylamine--glycine ligase (EC 6.3.4.13). Genes: purD (DES48_11120, A0A366DTU5)
  5-phospho-beta-D-ribosylamine + glycine + ATP = N(1)-(5-phospho-beta-D-ribosyl)glycinamide + ADP + phosphate + H(+) [RHEA:17453]

Sub-pathway: N(2)-formyl-N(1)-(5-phospho-D-ribosyl)glycinamide from N(1)-(5-phospho-D-ribosyl)glycinamide (10-formyl THF route)
Step 1 of 1: phosphoribosylglycinamide formyltransferase 1 (EC 2.1.2.2). Genes: purN (DES48_11122, A0A366DW78)
  N(1)-(5-phospho-beta-D-ribosyl)glycinamide + (6R)-10-formyltetrahydrofolate = N(2)-formyl-N(1)-(5-phospho-beta-D-ribosyl)glycinamide + (6S)-5,6,7,8-tetrahydrofolate + H(+) [RHEA:15053]

Sub-pathway: 5-amino-1-(5-phospho-D-ribosyl)imidazole from N(2)-formyl-N(1)-(5-phospho-D-ribosyl)glycinamide
Step 1 of 2: phosphoribosylformylglycinamidine synthase (EC 6.3.5.3). Genes: purL (DES48_11125, A0A366DTV3), purS (DES48_11127, A0A366DVH9)
  N(2)-formyl-N(1)-(5-phospho-beta-D-ribosyl)glycinamide + L-glutamine + ATP + H2O = 2-formamido-N(1)-(5-O-phospho-beta-D-ribosyl)acetamidine + L-glutamate + ADP + phosphate + H(+) [RHEA:17129]
Step 1 of 2: phosphoribosylformylglycinamidine synthase (EC 6.3.5.3); glutaminase (EC 3.5.1.2). Genes: purQ (DES48_11126, A0A366DWF4)
  N(2)-formyl-N(1)-(5-phospho-beta-D-ribosyl)glycinamide + L-glutamine + ATP + H2O = 2-formamido-N(1)-(5-O-phospho-beta-D-ribosyl)acetamidine + L-glutamate + ADP + phosphate + H(+) [RHEA:17129]
  L-glutamine + H2O = L-glutamate + NH4(+) [RHEA:15889]
Step 2 of 2: phosphoribosylformylglycinamidine cyclo-ligase (EC 6.3.3.1). Genes: purM (DES48_11123, A0A366DUC9)
  2-formamido-N(1)-(5-O-phospho-beta-D-ribosyl)acetamidine + ATP = 5-amino-1-(5-phospho-beta-D-ribosyl)imidazole + ADP + phosphate + H(+) [RHEA:23032]

Sub-pathway: 5-amino-1-(5-phospho-D-ribosyl)imidazole-4-carboxylate from 5-amino-1-(5-phospho-D-ribosyl)imidazole (N5-CAIR route)
Step 1 of 2: 5-(carboxyamino)imidazole ribonucleotide synthase (EC 6.3.4.18). Genes: purK (DES48_11130, A0A366DTV5)
  5-amino-1-(5-phospho-beta-D-ribosyl)imidazole + hydrogencarbonate + ATP = 5-carboxyamino-1-(5-phospho-D-ribosyl)imidazole + ADP + phosphate + 2 H(+) [RHEA:19317]
Step 2 of 2: 5-(carboxyamino)imidazole ribonucleotide mutase (EC 5.4.99.18). Genes: purE (DES48_11131, A0A366DTW0)
  5-carboxyamino-1-(5-phospho-D-ribosyl)imidazole + H(+) = 5-amino-1-(5-phospho-D-ribosyl)imidazole-4-carboxylate [RHEA:13193]

Sub-pathway: 5-amino-1-(5-phospho-D-ribosyl)imidazole-4-carboxamide from 5-amino-1-(5-phospho-D-ribosyl)imidazole-4-carboxylate
Step 1 of 2: phosphoribosylaminoimidazolesuccinocarboxamide synthase (EC 6.3.2.6). Genes: purC (DES48_11128, A0A366DTV2)
  5-amino-1-(5-phospho-D-ribosyl)imidazole-4-carboxylate + L-aspartate + ATP = (2S)-2-[5-amino-1-(5-phospho-beta-D-ribosyl)imidazole-4-carboxamido]succinate + ADP + phosphate + 2 H(+) [RHEA:22628]
Step 2 of 2: adenylosuccinate lyase (EC 4.3.2.2). Genes: DES48_11129 (A0A366DTV9)
  N(6)-(1,2-dicarboxyethyl)-AMP = fumarate + AMP [RHEA:16853]
  (2S)-2-[5-amino-1-(5-phospho-beta-D-ribosyl)imidazole-4-carboxamido]succinate = 5-amino-1-(5-phospho-beta-D-ribosyl)imidazole-4-carboxamide + fumarate [RHEA:23920]

Pathway: IMP biosynthesis via de novo pathway (purine metabolism) in Paraliobacillus ryukyuensis.
